superpathway of L-threonine biosynthesis

Organism: Phaseolus vulgaris
Source: CommonbeanCyc enzyme list, placed on PMN pathways by enzyme name (computationally predicted pathway/genome database)

Reaction steps:
[L-aspartate biosynthesis]
1. oxaloacetate + L-glutamate <=> L-aspartate + 2-oxoglutarate (EC 2.6.1.1; ASPAMINOTRANS-RXN)
   enzyme: aspartate transaminase, encoded by Phvul.011G127800, Phvul.002G262100, Phvul.009G106800, Phvul.001G250600, Phvul.010G067200, Phvul.001G250500, Phvul.001G047001, Phvul.004G126400
[L-homoserine biosynthesis]
2. L-aspartate + ATP => L-aspartyl-4-phosphate + ADP (EC 2.7.2.4; ASPARTATEKIN-RXN)
   enzyme: aspartate kinase, encoded by Phvul.011G012000, Phvul.004G070100, Phvul.001G265600
3. L-aspartyl-4-phosphate + NADPH + H+ <=> L-aspartate 4-semialdehyde + phosphate + NADP+ (EC 1.2.1.11; ASPARTATE-SEMIALDEHYDE-DEHYDROGENASE-RXN)
   enzyme: aspartate-semialdehyde dehydrogenase, encoded by Phvul.002G323900
4. L-aspartate 4-semialdehyde + NAD(P)H + H+ => L-homoserine + NAD(P)+ (EC 1.1.1.3; HOMOSERDEHYDROG-RXN)
   enzyme: homoserine dehydrogenase, encoded by Phvul.011G012000, Phvul.L003537, Phvul.001G265600
[L-threonine biosynthesis]
5. L-homoserine + ATP => H+ + O-phospho-L-homoserine + ADP (EC 2.7.1.39; HOMOSERKIN-RXN)
   enzyme: homoserine kinase, encoded by Phvul.008G292300
6. O-phospho-L-homoserine + H2O => phosphate + L-threonine (EC 4.2.3.1; THRESYN-RXN)
   enzyme: threonine synthase, encoded by Phvul.007G143850, Phvul.005G156300, Phvul.003G133700

Genes (17): Phvul.011G127800, Phvul.002G262100, Phvul.009G106800, Phvul.001G250600, Phvul.010G067200, Phvul.001G250500, Phvul.001G047001, Phvul.004G126400, Phvul.011G012000, Phvul.004G070100, Phvul.001G265600, Phvul.002G323900, Phvul.L003537, Phvul.008G292300, Phvul.007G143850, Phvul.005G156300, Phvul.003G133700

Identifier: THRESYN-PWY
Pathway class: L-threonine Biosynthesis
Sub-pathways: L-aspartate biosynthesis; L-threonine biosynthesis; L-homoserine biosynthesis
Evidence in the reference record: computational

Summary (from the reference record of this pathway):
In AraCyc: The gene(s) encoding for the enzymes involved in threonine biosynthesis in Arabidopsis thaliana and other plants have been cloned followed by subsequent enzyme purification and identification of their functions [PMID 009501134] [PMID 9636674] [PMID 10429206]. The computational assignments of enzymes and genes to the pathway remain to be validated. In the meantime, more information on curated enzymes from other species can be obtained by clicking on the unification link for this pathway in MetaCyc (see below).
